L-histidine biosynthesis in Candidatus Methylopumilus planktonicus

Class: Amino-acid biosynthesis. Proteins placed by automatic annotation (unreviewed entries).

Sub-pathway: L-histidine from 5-phospho-alpha-D-ribose 1-diphosphate
Step 1 of 9: ATP phosphoribosyltransferase (EC 2.4.2.17). Genes: hisG (BN1208_0179, A0A0D6ETJ6)
  1-(5-phospho-beta-D-ribosyl)-ATP + diphosphate = 5-phospho-alpha-D-ribose 1-diphosphate + ATP [RHEA:18473]
Step 4 of 9: 1-(5-phosphoribosyl)-5-[(5-phosphoribosylamino)methylideneamino]imidazole-4-carboxamide isomerase (EC 5.3.1.16). Genes: hisA (BN1208_0184, A0A0D6ETK3)
  1-(5-phospho-beta-D-ribosyl)-5-[(5-phospho-beta-D-ribosylamino)methylideneamino]imidazole-4-carboxamide = 5-[(5-phospho-1-deoxy-D-ribulos-1-ylimino)methylamino]-1-(5-phospho-beta-D-ribosyl)imidazole-4-carboxamide [RHEA:15469]
Step 5 of 9: imidazole glycerol-phosphate synthase (EC 4.3.2.10). Genes: hisF (BN1208_0185, A0A0D6EU99)
  5-[(5-phospho-1-deoxy-D-ribulos-1-ylimino)methylamino]-1-(5-phospho-beta-D-ribosyl)imidazole-4-carboxamide + L-glutamine = D-erythro-1-(imidazol-4-yl)glycerol 3-phosphate + 5-amino-1-(5-phospho-beta-D-ribosyl)imidazole-4-carboxamide + L-glutamate + H(+) [RHEA:24793]
Step 5 of 9: imidazole glycerol-phosphate synthase (EC 4.3.2.10); glutaminase (EC 3.5.1.2). Genes: hisH (BN1208_0183, A0A0D6EUF8)
  5-[(5-phospho-1-deoxy-D-ribulos-1-ylimino)methylamino]-1-(5-phospho-beta-D-ribosyl)imidazole-4-carboxamide + L-glutamine = D-erythro-1-(imidazol-4-yl)glycerol 3-phosphate + 5-amino-1-(5-phospho-beta-D-ribosyl)imidazole-4-carboxamide + L-glutamate + H(+) [RHEA:24793]
  L-glutamine + H2O = L-glutamate + NH4(+) [RHEA:15889]
Step 6 of 9: imidazoleglycerol-phosphate dehydratase (EC 4.2.1.19). Genes: hisB (BN1208_0182, A0A0D6EUY2)
  D-erythro-1-(imidazol-4-yl)glycerol 3-phosphate = 3-(imidazol-4-yl)-2-oxopropyl phosphate + H2O [RHEA:11040]
Step 7 of 9: histidinol-phosphate transaminase (EC 2.6.1.9). Genes: hisC (BN1208_0181, A0A0D6ETY7), hisC (BN1208_0718, A0A0D6EVX9)
  L-histidinol phosphate + 2-oxoglutarate = 3-(imidazol-4-yl)-2-oxopropyl phosphate + L-glutamate [RHEA:23744]
Step 9 of 9: histidinol dehydrogenase (EC 1.1.1.23). Genes: hisD (BN1208_0180, A0A0D6EU93)
  L-histidinol + 2 NAD(+) + H2O = L-histidine + 2 NADH + 3 H(+) [RHEA:20641]

Not placed at a step:
Other members. Genes: hisZ (BN1208_0878, A0A0D6EWV9)
